# Protein modification > phosphorylation > TKL protein kinase superfamily > receptor-like protein kinase (RLCK-XI)

Organism: Oryza brachyantha
Source: MapMan bin assignment (PLAZA 5.0)

Genes assigned to this bin (3):
- LOC102722001 (receptor-like serine/threonine-protein kinase At2g45590)
- OB08G17950
- OB10G13460

Identifier: 18.4.1.41
Parent bin: Protein modification > phosphorylation > TKL protein kinase superfamily
